Autosomal recessive osteopetrosis pathways
Equus caballus pathway, WikiPathways WP4788
This pathway was inferred from Homo sapiens pathway WP4788.gpml (WP4788_r140975) with a 100.0% conversion rate.
Classified as: autosomal recessive osteopetrosis 4; autosomal recessive osteopetrosis 8; autosomal recessive osteopetrosis 7; osteoclast; autosomal recessive osteopetrosis 6; autosomal recessive osteopetrosis 3; familial expansile osteolysis; signaling pathway; autosomal recessive osteopetrosis 1; autosomal recessive osteopetrosis 2; autosomal recessive osteopetrosis 5

Taken from Osteopetrosis: genetics, treatment and new insights into osteoclast function by Cristina Sobacchi, Ansgar Schulz, Fraser P. Coxon, Anna Villa and Miep H. Helfrich.

The osteopetroses are genetic diseases characterized by increased bone mass and density due to a failure in bone resorption. Two major forms can be distinguished on the basis of their mode of inheritance: autosomal dominant osteopetrosis (ADO, formerly known as Albers-Schönberg disease), is usually considered an adult-onset, more benign form (and has been comprehensively reviewed elsewhere); whereas autosomal recessive osteopetrosis (ARO), also termed malignant infantile osteopetrosis, presents soon after birth, is often severe and leads to death if left untreated.

Mechanisms underlying osteoclast-‑rich ARO:
Ruffled border formation and bone resorption by osteoclasts are dependent on secretory lysosome trafficking. Genes implicated in osteoclast-‑rich autosomal recessive osteopetrosis encode proteins that localize to secretory lysosomes in osteoclasts. TCIRG1 encodes the a3 subunit of the V0 complex, part of the V‑ATPase proton pump that acidifies endosomes and lysosomes; CLCN7 encodes ClC‑7, the Cl– antiporter responsible for increasing lumenal Cl– concentration; OSTM1 encodes the β‑subunit of CIC‑7; PLEKHM1 encodes a cytosolic protein that binds to the active (GTP-‑bound) form of Rab7, which is associated with late endosomes and lysosomes; and SNX10 encodes sorting nexin 10, which localizes to endosomes via a phosphoinositide-‑binding PX domain. This domain also interacts with the V1 complex D subunit of V‑ATPase, raising the possibility that SNX10 is involved in trafficking of V‑ATPase. ARO-‑causing mutations in all five genes disrupt trafficking of secretory lysosomes, thereby impairing ruffled-‑border formation and bone resorption. Osteoclast formation and adhesion to bone through the sealing zone are unaffected.

Mechanisms underlying osteoclast-‑poor ARO:
Osteoclastogenesis is dependent on the RANK signalling pathway. In normal osteoclasts, binding of RANKL recruits TRAF6, which releases NFκB from its phosphorylated inhibitor IκB. NFκB translocates to the nucleus and regulates transcription of key osteoclast genes. Osteopetrosis-‑causing mutations in TNFRSF11A (which encodes RANK) either reduce protein expression at the plasma membrane  or impair RANKL binding, which leads to the loss of NFκB signalling and prevents differentiation and fusion of osteoclast precursors. Similarly, osteoclast differentiation defects are seen if osteopetrosis-‑causing mutations in TNFSF11 (which encodes RANKL) are present. Mutations identified so far lead to reduced RANKL trimerization or impaired RANK binding. Osteoclast formation studies in vitro reveal these two distinct osteoclast-‑poor forms of ARO: those in which osteoclastogenesis cannot be induced by synthetic RANKL (TNFRSF11A-‑related ARO) and those in which osteoclastogenesis can be induced by synthetic RANKL, resulting in osteoclasts that function normally (TNFSF11-‑related ARO). 

Linked with a dotted arrow to the GeneProduct nodes are diseases caused by mutation in the respective gene.

Interactions:
- Cl⁻ -- Cl⁻ (catalysed by CLCN7 [secretory lysosome])
- IKBKB [osteoclast] inhibits NFKB1 [osteoclast] (inhibited by TRAF6 [osteoclast])
- NFKB1 [osteoclast] is converted to Regulates transcription of key osteoclast genes [nucleus]
- CLCN7 [secretory lysosome] leads to OMIM:259710 Osteopetrosis, autosomal recessive 2; OMIM:611490 Osteopetrosis, autosomal recessive 4; OMIM:166600 Osteopetrosis, autosomal dominant 2 (dashed line)
- TNFSF11 leads to OMIM:259710 Osteopetrosis, autosomal recessive 2 (dashed line)
- TNFSF11 binds TNFRSF11A
- TNFRSF11A leads to OMIM:174810 Familial expansile osteolysis; OMIM:612301 Osteopetrosis, autosomal recessive 7; OMIM:224300 Dysosteosclerosis (dashed line)
- TNFRSF11A stimulates TRAF6 [osteoclast]
- OSTM1 [secretory lysosome] leads to OMIM:259720 Osteopetrosis, autosomal recessive 5 (dashed line)
- H⁺ [secretory lysosome] -- H⁺ (catalysed by OSTM1 [secretory lysosome])
- H⁺ [secretory lysosome] -- H⁺ (catalysed by TCIRG1)
- TCIRG1 leads to OMIM:259700 Osteopetrosis, autosomal recessive 1 (dashed line)
- SNX10 [secretory lysosome] leads to OMIM:615085 Osteopetrosis, autosomal recessive 8 (dashed line)
- PLEKHM1 binds RAB7A
- PLEKHM1 leads to OMIM:611497 Osteopetrosis, autosomal recessive 6 (dashed line)

Genes and proteins (11): TRAF6, NFKB1, TNFRSF11A, SNX10, IKBKB, PLEKHM1, OSTM1, TNFSF11, RAB7A, CLCN7, TCIRG1

Metabolites: H⁺ (CHEBI:15378), Cl⁻ (CHEBI:17996)

Diagram labels: Osteoblast-rich ARO; Osteoblast-poor ARO; Secretory lysosome; Osteoclast; Nucleus
References:
- Sobacchi C et al. (2013) Osteopetrosis: genetics, treatment and new insights into osteoclast function. Nat Rev Endocrinol. PMID 23877423